Organism: Punica granatum
Source: MapMan bin assignment (PLAZA 5.0)

Components (14):
PGR083G2832, PGR044G1869, PGR044G1131, PGR042G0543, PGR031G3381, PGR031G1687, PGR031G3407, PGR142G4153, PGR031G0509, PGR042G0394, PGR044G0493, PGR119G2296, PGR031G0561, PGR004G0107

Assembly (1):
PGR004G2044

Trafficking (2):
PGR031G2546 PGR044G0565

Microtubule-dependent insertion (9):
PGR004G1902 PGR102G0679 PGR042G3490 PGR083G0706 PGR031G2529 PGR031G1604 PGR142G0168 PGR031G3344 PGR083G2614

Secondary (6):
PGR002G0007, PGR002G0009, PGR031G0996, PGR042G3889, PGR044G0858, PGR044G1758

MapMan bin: Cell wall organisation > cellulose > cellulose synthase complex (CSC)
Identifier: 21.1.1
Parent bin: Cell wall organisation > cellulose
Child terms with annotated genes: Cell wall organisation > cellulose > cellulose synthase complex (CSC) > CSC components (14); Cell wall organisation > cellulose > cellulose synthase complex (CSC) > CSC assembly (1); Cell wall organisation > cellulose > cellulose synthase complex (CSC) > CSC trafficking (2); Cell wall organisation > cellulose > cellulose synthase complex (CSC) > microtubule-dependent CSC insertion (9); Cell wall organisation > cellulose > cellulose synthase complex (CSC) > secondary cell wall CSC (6)
